Organism: Halobacillus dabanensis. Proteins placed by automatic annotation (unreviewed entries).

Sub-pathway: UMP from uracil
Step 1 of 1: uracil phosphoribosyltransferase (EC 2.4.2.9). Genes: upp (SAMN04487936_10836, A0A1I3X8Q0)
  UMP + diphosphate = 5-phospho-alpha-D-ribose 1-diphosphate + uracil [RHEA:13017]

Sub-pathway: UMP from uridine
Step 1 of 1: uridine/cytidine kinase (EC 2.7.1.48). Genes: udk (SAMN04487936_101233, A0A1I3PA20)
  cytidine + ATP = CMP + ADP + H(+) [RHEA:24674]
  uridine + ATP = UMP + ADP + H(+) [RHEA:16825]

Pathway: UMP biosynthesis via salvage pathway (pyrimidine metabolism) in Halobacillus dabanensis.
